Pathway: Phenylalanine metabolism - Acinetobacter lactucae
KEGG pathway alc00360
Organism: Acinetobacter lactucae (Prokaryotes > Bacteria > other Gammaproteobacteria > Acinetobacter)
Genes are placed on KEGG's reference pathway by orthology. The organism may not use every step.
Class: Metabolism > Amino acid metabolism

Phenylacetate degradation, phenylaxetate => acetyl-CoA/succinyl-CoA (module M00878, partly present):
(1) Phenylacetic acid => Phenylacetyl-CoA. ATP + Phenylacetic acid + CoA <=> AMP + Diphosphate + Phenylacetyl-CoA (R02539, EC 6.2.1.30). Catalysed by phenylacetate-CoA ligase: OTEC02_11695.
(2) Phenylacetyl-CoA => 2-(1,2-Epoxy-1,2-dihydrophenyl)acetyl-CoA. Phenylacetyl-CoA + Oxygen + NADPH + H+ <=> 2-(1,2-Epoxy-1,2-dihydrophenyl)acetyl-CoA + H2O + NADP+ (R09838, EC 1.14.13.149). Catalysed by ring-1,2-phenylacetyl-CoA epoxidase subunit PaaA: OTEC02_11740; ring-1,2-phenylacetyl-CoA epoxidase subunit PaaB: OTEC02_11735; ring-1,2-phenylacetyl-CoA epoxidase subunit PaaC: OTEC02_11730; ring-1,2-phenylacetyl-CoA epoxidase subunit PaaD: OTEC02_11725; ring-1,2-phenylacetyl-CoA epoxidase subunit PaaE: OTEC02_11720.
(3) 2-(1,2-Epoxy-1,2-dihydrophenyl)acetyl-CoA <=> 2-Oxepin-2(3H)-ylideneacetyl-CoA (R09837, EC 5.3.3.18). Catalysed by 2-(1,2-epoxy-1,2-dihydrophenyl)acetyl-CoA isomerase: OTEC02_11710.
(4) 2-Oxepin-2(3H)-ylideneacetyl-CoA => 3-Oxo-5,6-dehydrosuberyl-CoA semialdehyde. 2-Oxepin-2(3H)-ylideneacetyl-CoA + H2O <=> 3-Oxo-5,6-dehydrosuberyl-CoA semialdehyde (R09836, EC 3.3.2.12). Catalysed by oxepin-CoA hydrolase / 3-oxo-5,6-dehydrosuberyl-CoA semialdehyde dehydrogenase: OTEC02_11745.
(5) 3-Oxo-5,6-dehydrosuberyl-CoA semialdehyde => 3-Oxo-5,6-dehydrosuberyl-CoA. 3-Oxo-5,6-dehydrosuberyl-CoA semialdehyde + NADP+ + H2O <=> 3-Oxo-5,6-dehydrosuberyl-CoA + NADPH + H+ (R09820, EC 1.2.1.91). Catalysed by oxepin-CoA hydrolase / 3-oxo-5,6-dehydrosuberyl-CoA semialdehyde dehydrogenase: OTEC02_11745.
(6) 3-Oxo-5,6-dehydrosuberyl-CoA => 5-Carboxy-2-pentenoyl-CoA. 3-Oxo-5,6-dehydrosuberyl-CoA + CoA <=> 5-Carboxy-2-pentenoyl-CoA + Acetyl-CoA (R09839, EC 2.3.1.223). Catalysed by 2-(1,2-epoxy-1,2-dihydrophenyl)acetyl-CoA isomerase: OTEC02_11710.
(7) 5-Carboxy-2-pentenoyl-CoA => (3S)-3-Hydroxyadipyl-CoA. 5-Carboxy-2-pentenoyl-CoA + H2O <=> (3S)-3-Hydroxyadipyl-CoA (R06942, EC 4.2.1.17). Catalysed by enoyl-CoA hydratase: OTEC02_11400, OTEC02_11715, OTEC02_18180.
(8) (3S)-3-Hydroxyadipyl-CoA => 3-Oxoadipyl-CoA. (3S)-3-Hydroxyadipyl-CoA + NAD+ <=> 3-Oxoadipyl-CoA + NADH + H+ (R06941, EC 1.1.1.157). Catalysed by 3-hydroxybutyryl-CoA dehydrogenase: OTEC02_11705.
(9) 3-Oxoadipyl-CoA => Succinyl-CoA. Reaction R00829. No gene is listed for this step.

Trans-cinnamate degradation, trans-cinnamate => acetyl-CoA (module M00545, partly present):
(1) trans-Cinnamate => cis-3-(3-Carboxyethenyl)-3,5-cyclohexadiene-1,2-diol. trans-Cinnamate + Oxygen + NADH + H+ <=> cis-3-(3-Carboxyethenyl)-3,5-cyclohexadiene-1,2-diol + NAD+ (R06783, EC 1.14.12.19). Catalysed by 3-phenylpropionate/trans-cinnamate dioxygenase ferredoxin reductase component: OTEC02_08865, OTEC02_14130; 3-phenylpropionate/trans-cinnamate dioxygenase subunit alpha: OTEC02_08840; 3-phenylpropionate/trans-cinnamate dioxygenase subunit beta: OTEC02_08845; 3-phenylpropionate/trans-cinnamate dioxygenase ferredoxin component: OTEC02_06295, OTEC02_08850.
(2) cis-3-(3-Carboxyethenyl)-3,5-cyclohexadiene-1,2-diol => trans-2,3-Dihydroxycinnamate. cis-3-(3-Carboxyethenyl)-3,5-cyclohexadiene-1,2-diol + NAD+ <=> trans-2,3-Dihydroxycinnamate + NADH + H+ (R06785, EC 1.3.1.87). Catalysed by 2,3-dihydroxy-2,3-dihydrophenylpropionate dehydrogenase: OTEC02_08855.
(3) From the substrate of step 1: trans-Cinnamate => trans-3-Hydroxycinnamate. Reaction R06781. No gene is listed for this step.
(4) trans-3-Hydroxycinnamate => trans-2,3-Dihydroxycinnamate. trans-3-Hydroxycinnamate + Oxygen + NADH + H+ <=> trans-2,3-Dihydroxycinnamate + H2O + NAD+ (R06787, EC 1.14.13.127). Catalysed by 3-(3-hydroxy-phenyl)propionate hydroxylase: mhpA (OTEC02_08885).
(5) trans-2,3-Dihydroxycinnamate => 2-Hydroxy-6-ketononatrienedioate. trans-2,3-Dihydroxycinnamate + Oxygen <=> 2-Hydroxy-6-ketononatrienedioate (R06788, EC 1.13.11.16). Catalysed by 2,3-dihydroxyphenylpropionate 1,2-dioxygenase: OTEC02_08860.
(6) 2-Hydroxy-6-ketononatrienedioate => 2-Hydroxy-2,4-pentadienoate. Reaction R06789. No gene is listed for this step.
(7) 2-Hydroxy-2,4-pentadienoate => 4-Hydroxy-2-oxopentanoate. 2-Hydroxy-2,4-pentadienoate + H2O <=> 4-Hydroxy-2-oxopentanoate (R02601, EC 4.2.1.80). Catalysed by 2-keto-4-pentenoate hydratase: OTEC02_08810.
(8) 4-Hydroxy-2-oxopentanoate => Acetaldehyde. Reaction R00750. No gene is listed for this step.
(9) Acetaldehyde <=> Acetyl-CoA. Reaction R00228. No gene is listed for this step.

Further reactions:
* 3-(2,3-Dihydroxyphenyl)propanoate => 2-Hydroxy-6-oxonona-2,4-diene-1,9-dioate. 3-(2,3-Dihydroxyphenyl)propanoate + Oxygen <=> 2-Hydroxy-6-oxonona-2,4-diene-1,9-dioate (R04376, EC 1.13.11.16). Catalysed by 2,3-dihydroxyphenylpropionate 1,2-dioxygenase: OTEC02_08860.
* 3-(3-Hydroxyphenyl)propanoic acid => 3-(2,3-Dihydroxyphenyl)propanoate. 3-(3-Hydroxyphenyl)propanoic acid + Oxygen + NADH + H+ <=> 3-(2,3-Dihydroxyphenyl)propanoate + H2O + NAD+ (R06786, EC 1.14.13.127). Catalysed by 3-(3-hydroxy-phenyl)propionate hydroxylase: mhpA.
* Phenylpropanoate => cis-3-(Carboxy-ethyl)-3,5-cyclo-hexadiene-1,2-diol. Phenylpropanoate + Oxygen + NADH + H+ <=> cis-3-(Carboxy-ethyl)-3,5-cyclo-hexadiene-1,2-diol + NAD+ (R06782, EC 1.14.12.19). Catalysed by 3-phenylpropionate/trans-cinnamate dioxygenase ferredoxin reductase component: OTEC02_08865, OTEC02_14130; 3-phenylpropionate/trans-cinnamate dioxygenase subunit alpha: OTEC02_08840; 3-phenylpropionate/trans-cinnamate dioxygenase subunit beta: OTEC02_08845; 3-phenylpropionate/trans-cinnamate dioxygenase ferredoxin component: OTEC02_06295, OTEC02_08850.
* cis-3-(Carboxy-ethyl)-3,5-cyclo-hexadiene-1,2-diol => 3-(2,3-Dihydroxyphenyl)propanoate. cis-3-(Carboxy-ethyl)-3,5-cyclo-hexadiene-1,2-diol + NAD+ <=> 3-(2,3-Dihydroxyphenyl)propanoate + NADH + H+ (R06784, EC 1.3.1.87). Catalysed by 2,3-dihydroxy-2,3-dihydrophenylpropionate dehydrogenase: OTEC02_08855.
* Phenylacetyl-CoA => Phenylacetic acid. Phenylacetyl-CoA + H2O <=> Phenylacetic acid + CoA (R09840, EC 3.1.2.-). Catalysed by acyl-CoA thioesterase: OTEC02_11680.
* Phenylpyruvate <=> L-Phenylalanine. L-Phenylalanine + 2-Oxoglutarate <=> Phenylpyruvate + L-Glutamate (R00694, EC 2.6.1.1, 2.6.1.57, 2.6.1.9). Catalysed by aspartate aminotransferase: OTEC02_04840; histidinol-phosphate aminotransferase: OTEC02_15600; aromatic-amino-acid transaminase: OTEC02_18405.
* D-Phenylalanine => Phenylpyruvate. D-Phenylalanine + H2O + Quinone <=> Phenylpyruvate + Ammonia + Hydroquinone (R01374, EC 1.4.5.1). Catalysed by D-amino-acid dehydrogenase: OTEC02_07515, OTEC02_18250.
* Phenylpyruvate => 2-Hydroxyphenylacetate. Phenylpyruvate + Oxygen <=> 2-Hydroxyphenylacetate + CO2 (R01372, EC 1.13.11.27). Catalysed by 4-hydroxyphenylpyruvate dioxygenase: OTEC02_00335.
* Phenylacetaldehyde <=> Phenylacetic acid. Phenylacetaldehyde + NAD+ + H2O <=> Phenylacetic acid + NADH + H+ (R02536, EC 1.2.1.39). Catalysed by phenylacetaldehyde dehydrogenase: OTEC02_08220.
* 2-Phenylacetamide => Phenylacetic acid. 2-Phenylacetamide + H2O <=> Phenylacetic acid + Ammonia (R02540, EC 3.5.1.4). Catalysed by amidase: OTEC02_08155.
* L-Phenylalanine => 2-Phenylacetamide. L-Phenylalanine + Oxygen <=> 2-Phenylacetamide + CO2 (R00698, EC 1.11.1.21). Catalysed by catalase-peroxidase: OTEC02_16715.
* Phenethylamine <=> Phenylacetaldehyde. Phenethylamine + Oxygen + H2O <=> Phenylacetaldehyde + Ammonia + Hydrogen peroxide (R02613, EC 1.4.3.21, 1.4.3.4). Catalysed by monoamine oxidase: OTEC02_18215; primary-amine oxidase: tynA (OTEC02_08205).
* Phenylethyl alcohol <=> Phenylacetaldehyde. Phenylethyl alcohol + NAD+ <=> Phenylacetaldehyde + NADH + H+ (R02611, EC 1.1.1.90). Catalysed by aryl-alcohol dehydrogenase: OTEC02_08405.
